A KEGG organism pathway
Organism: Actimicrobium sp. CCC2.4 (Prokaryotes > Bacteria > Betaproteobacteria > Actimicrobium)
Genes are placed on KEGG's reference pathway by orthology. The organism may not use every step.

[Reactions]
  L-Selenocysteine => L-Alanine + Hydrogen selenide. L-Selenocysteine + Reduced acceptor <=> Hydrogen selenide + L-Alanine + Acceptor (R03599, EC 4.4.1.16). Catalysed by cysteine desulfurase / selenocysteine lyase: RHM62_07785.
  Hydrogen selenide => Selenophosphoric acid. ATP + Hydrogen selenide + H2O <=> AMP + Selenophosphoric acid + Orthophosphate (R03595, EC 2.7.9.3). Catalysed by selenide, water dikinase: selD (RHM62_16060).
  L-Seryl-tRNA(Sec) + Selenophosphoric acid => L-Selenocysteinyl-tRNA(Sec). L-Seryl-tRNA(Sec) + Selenophosphoric acid <=> L-Selenocysteinyl-tRNA(Sec) + Orthophosphate (R08219, EC 2.9.1.1). Catalysed by L-seryl-tRNA(Ser) seleniumtransferase: selA (RHM62_08940).
  Selenate => Adenylyl selenate. ATP + Selenate <=> Diphosphate + Adenylyl selenate (R04929, EC 2.7.7.4). Catalysed by sulfate adenylyltransferase subunit 1: RHM62_07575; sulfate adenylyltransferase subunit 2: cysD (RHM62_07580).
  L-Selenocystathionine => Selenohomocysteine. L-Selenocystathionine + H2O <=> Selenohomocysteine + Ammonia + Pyruvate (R04941, EC 4.4.1.13). Catalysed by cysteine-S-conjugate beta-lyase: RHM62_11000.
  Selenohomocysteine => L-Selenomethionine. Selenohomocysteine + 5-Methyltetrahydropteroyltri-L-glutamate <=> L-Selenomethionine + Tetrahydropteroyltri-L-glutamate (R09365, EC 2.1.1.13, 2.1.1.14). Catalysed by 5-methyltetrahydrofolate--homocysteine methyltransferase: metH (RHM62_01970); 5-methyltetrahydropteroyltriglutamate--homocysteine methyltransferase: metE (RHM62_14230).
  L-Selenomethionine => Selenomethionyl-tRNA(Met). ATP + L-Selenomethionine + tRNA(Met) <=> AMP + Diphosphate + Selenomethionyl-tRNA(Met) (R04773, EC 6.1.1.10). Catalysed by methionyl-tRNA synthetase: metG (RHM62_05945).
  Selenite => Hydrogen selenide. Hydrogen selenide + 3 NADP+ + 3 H2O <=> Selenite + 3 NADPH + 5 H+ (R03596, EC 1.8.1.9). Catalysed by thioredoxin reductase (NADPH): RHM62_06775, trxB (RHM62_14115).
  Methylselenic acid => Methaneselenol. 2 NADPH + 2 H+ + Methylselenic acid <=> 2 NADP+ + 2 H2O + Methaneselenol (R09372, EC 1.8.1.9). Catalysed by thioredoxin reductase (NADPH): RHM62_06775, trxB.

The pathway described above: Selenocompound metabolism - Actimicrobium sp. CCC2.4
KEGG pathway actb00450
Class: Metabolism > Metabolism of other amino acids
